A KEGG organism pathway
Organism: Xiphophorus maculatus (southern platyfish) (Eukaryotes > Animals > Fishes > other Teleostei)
Genes are placed on KEGG's reference pathway by orthology. The organism may not use every step.

Reactions
  Lactosylceramide => iGb3-Cer. UDP-D-galactose + Lactosylceramide <=> UDP + iGb3-Cer (R11320, EC 2.4.1.87). Catalysed by alpha-1,3-galactosyltransferase 2: a3galt2 (102225862).
  iGb4-Cer => (Gal)2 (GalNAc)2 (Glc)1 (Cer)1. UDP-N-acetyl-D-galactosamine + iGb4-Cer <=> UDP + G02977 (R11322, EC 2.4.1.88). Catalysed by globoside alpha-N-acetylgalactosaminyltransferase: gbgt1 (102220530), 102220535, 102232496.
  Globotriaosylceramide => Lactosylceramide. H2O + Globotriaosylceramide <=> D-Galactose + Lactosylceramide (R05961, EC 3.2.1.22). Catalysed by alpha-galactosidase: gla (102230586).
  Globoside => Globotriaosylceramide. H2O + Globoside <=> N-Acetyl-D-galactosamine + Globotriaosylceramide (R05963, EC 3.2.1.52). Catalysed by hexosaminidase: hexb (102227135), hexa (102229320).
  (Gal)4 (GalNAc)1 (Glc)1 (GlcNAc)1 (Cer)1 => (Gal)4 (GalNAc)1 (Glc)1 (GlcNAc)1 (LFuc)1 (Cer)1. GDP-L-fucose + G00103 <=> GDP + G00104 (R05904, EC 2.4.1.152). Catalysed by 4-galactosyl-N-acetylglucosaminide 3-alpha-L-fucosyltransferase: 102222498, 102225778, 102231995, 111612181.
  Galactosylgloboside => Monosialylgalactosylgloboside. CMP-N-acetylneuraminate + Galactosylgloboside <=> CMP + Monosialylgalactosylgloboside (R05967, EC 2.4.3.2). Catalysed by beta-galactoside alpha-2,3-sialyltransferase (sialyltransferase 4A): st3gal1 (102230934); beta-galactoside alpha-2,3-sialyltransferase (sialyltransferase 4B): st3gal2 (102234243).
  Monosialylgalactosylgloboside => V3(NeuAc)2-Gb5Cer. Monosialylgalactosylgloboside + CMP-N-acetylneuraminate <=> V3(NeuAc)2-Gb5Cer + CMP (R13175, EC 2.4.3.8). Catalysed by alpha-N-acetylneuraminate alpha-2,8-sialyltransferase (sialyltransferase 8A): st8sia1 (102218717).
  Globoside => Forssman antigen. UDP-N-acetyl-D-galactosamine + Globoside <=> UDP + Forssman antigen (R05965, EC 2.4.1.88). Catalysed by globoside alpha-N-acetylgalactosaminyltransferase: gbgt1, 102220535, 102232496.
  Forssman antigen => Globoside. H2O + Forssman antigen <=> N-Acetyl-D-galactosamine + Globoside (R05966, EC 3.2.1.49). Catalysed by alpha-N-acetylgalactosaminidase: naga (102234608).

This pathway is Glycosphingolipid biosynthesis - globo and isoglobo series - Xiphophorus maculatus (southern platyfish).
KEGG pathway xma00603
Class: Metabolism > Glycan biosynthesis and metabolism
